MapMan bin: RNA biosynthesis > RNA polymerase II-dependent transcription > transcription initiation > TFIIh basal transcription factor complex
Species: Cardamine hirsuta
Database: MapMan bin assignment (PLAZA 5.0)
Identifier: 15.3.3.5
Parent bin: RNA biosynthesis > RNA polymerase II-dependent transcription > transcription initiation
Child terms with annotated genes: RNA biosynthesis > RNA polymerase II-dependent transcription > transcription initiation > TFIIh basal transcription factor complex > core module (11); RNA biosynthesis > RNA polymerase II-dependent transcription > transcription initiation > TFIIh basal transcription factor complex > CAK kinase module (5)

RNA biosynthesis > RNA polymerase II-dependent transcription > transcription initiation > TFIIh basal transcription factor complex > core module (11):
CARHR002530 CARHR004500 CARHR012690 CARHR018930 CARHR045410 CARHR048860 CARHR138110 CARHR183180 CARHR212960 CARHR219980 CARHR223580

RNA biosynthesis > RNA polymerase II-dependent transcription > transcription initiation > TFIIh basal transcription factor complex > CAK kinase module (5):
CARHR066760, CARHR018630, CARHR238660, CARHR058850, CARHR186150
